RNA processing > organelle machinery > post-transcriptional gene expression regulation > plastidial RNA processing factor (PPR287)
Oropetium thomaeum, MapMan bin assignment (PLAZA 5.0)

Identifier: 16.11.5.6
Parent bin: RNA processing > organelle machinery > post-transcriptional gene expression regulation

Genes assigned to this bin (1):
- Ot_Chr9_g14044
